Hexose metabolism in Paenirhodobacter ferrireducens

Class: Carbohydrate metabolism. Proteins placed by automatic annotation (unreviewed entries).

Member: aldose 1-epimerase (EC 5.1.3.3). Genes: EOW65_10295 (A0A443LGI0)
  alpha-D-glucose = beta-D-glucose [RHEA:10264]
